EMBL GEMs Lactobacillus zymae ACA DC 3411, a genome-scale metabolic model of Lactobacillus zymae ACA DC 3411: subsystems with one or two reactions
The model file names no subsystems; reactions are grouped by the subsystem or pathway that their identifiers have in BiGG, VMH, KEGG or MetaCyc, so a group may be only a fragment of its pathway.

Benzoate degradation
1. 3-oxoadipyl-CoA thiolase (3OXCOAT), EC 2.3.1.174
   Coenzyme A + 3-Oxoadipyl-CoA → Acetyl-CoA + Succinyl-CoA  (cytosol)
   Genes: WP_087742661.1

Carbohydrate Metabolism
1. Acetolactate decarboxylase (ACLDC), EC 4.1.1.5
   (S)-2-Acetolactate + H+ → CO2 + R Acetoin  (cytosol)
   Genes: WP_087742166.1

Valine, leucine, and isoleucine metabolism
1. Acetolactate synthase (ACLS), EC 2.2.1.6
   H+ + 2 Pyruvate → (S)-2-Acetolactate + CO2  (cytosol)

Pyruvate Met
1. Acylphosphatase (2) (ACYP_2), EC 3.6.1.7
   Acetyl phosphate + H2O → Acetate + H+ + Phosphate  (cytosol)
   Genes: WP_057734218.1

Nucleotides
1. Adenylate kinase (d form) (ADKd)
   DAMP + DATP ⇌ 2 DADP  (cytosol)
   Genes: WP_057733129.1

TCA cycle
1. Pyruvate dehydrogenase (dihydrolipoamide dehydrogenase) reversible (PDHcr), EC 1.8.1.4
   Nicotinamide adenine dinucleotide + Dihydrolipoamide → H+ + Nicotinamide adenine dinucleotide - reduced + Lipoamide  (cytosol)
   Genes: WP_057730601.1
2. Oxoglutarate dehydrogenase (lipoamide) (AKGDa), EC 1.2.4.2
   2-Oxoglutarate + H+ + Lipoamide ⇌ CO2 + S Succinyldihydrolipoamide  (cytosol)

Stickland Reaction
1. D-alanine transaminase (ALATA_D), EC 2.6.1.21
   2-Oxoglutarate + D-Alanine ⇌ D-Glutamate + Pyruvate  (cytosol)

Glycerolipid metabolism
1. Alcohol dehydrogenase  glycerol  NADP (ALCD19y), EC 1.1.1.72
   D-Glyceraldehyde + H+ + Nicotinamide adenine dinucleotide phosphate - reduced → Glycerol + Nicotinamide adenine dinucleotide phosphate  (cytosol)
   Genes: WP_057732146.1 or WP_087741315.1 or WP_087742041.1
2. Dihydroxyacetone kinase (DHAK), EC 2.7.1.29
   ATP + Dihydroxyacetone → ADP + Dihydroxyacetone phosphate + H+  (cytosol)
   Genes: WP_057731892.1

Redox Metabolism
1. Aldehyde dehydrogenase  formaldehyde  NAD (ALDD1), EC 1.2.1.46
   Formaldehyde + H2O + Nicotinamide adenine dinucleotide → Formate + 2 H+ + Nicotinamide adenine dinucleotide - reduced  (cytosol)
   Genes: WP_087741984.1

Histidine metabolism
1. Allantoate amidinohydrolase  reversible (ALLTAHr), EC 3.5.3.4
   Allantoate + H2O ⇌ (-)-Ureidoglycolate + Urea  (cytosol)
   Genes: WP_087741542.1
2. Phosphoribosylpyrophosphate synthetase (PRPPS), EC 2.7.6.1
   ATP + Alpha-D-Ribose 5-phosphate ⇌ AMP + H+ + 5-Phospho-alpha-D-ribose 1-diphosphate  (cytosol)
   Genes: WP_057731338.1

Purine metabolism
1. Allantoin transport in via proton symport (ALLTNt2r)
   Allantoin [extracellular space] + H+ [extracellular space] ⇌ Allantoin [cytosol] + H+ [cytosol]
   Genes: WP_087741540.1
2. Deoxyadenosine kinase (DADNK), EC 2.7.1.76
   ATP + Deoxyadenosine → ADP + DAMP + H+  (cytosol)
   Genes: WP_057734421.1

beta-Alanine metabolism
1. B alanine pyruvate aminotransferase (APATr), EC 2.6.1.18
   Beta-Alanine + Pyruvate ⇌ L-Alanine + Malonate semialdehyde  (cytosol)

Urea cycle/amino group metabolism
1. Arginase (ARGN), EC 3.5.3.1
   L-Arginine + H2O → Ornithine + Urea  (cytosol)
   Genes: WP_087741256.1

Cellulose Metabolism
1. Celluase (CELASE2)
   2 H2O + Cellulose (n=6 repeating units) → 3 Cellobiose  (cytosol)

Alternate Carbon and Nitrogen source, Amines and Polyamines Metabolism
1. CHOLINE-SULFATASE-RXN (CHOLSH), EC 3.1.6.6
   H2O + Choline sulfate → Choline + H+ + Sulfate  (cytosol)

Secondary transporters
1. Chorismate transport inout via proton symport (CHORt2)
   H+ [extracellular space] + Chorismate [extracellular space] ⇌ Chorismate [cytosol] + H+ [cytosol]
2. D sorbitol transport in via proton symport (SBTt2)
   H+ [extracellular space] + D-Sorbitol [extracellular space] → H+ [cytosol] + D-Sorbitol [cytosol]
   Genes: WP_087741404.1

Other Amino Acid Metabolism
1. D amino acid oxidase (DALAOX), EC 1.4.3.3
   D-Alanine + H2O + O2 → Hydrogen peroxide + Ammonium + Pyruvate  (cytosol)
   Genes: WP_087742062.1

Phenylacetyl-CoA pathway
1. 1,2-Dihydroxy-1,2-dihydrophenylacetyl-CoA Hydratase/Isomerase/Ketothiolase complex (DHPACCOAHIT)
   Coenzyme A + 2 H2O + 1,2-Dihydroxy-1,2-dihydrophenylacetyl-CoA → (3S)-3-Hydroxyadipyl-CoA + Acetyl-CoA + H+ + H2  (cytosol)

Riboflavin metabolism
1. GTP cyclohydrolase II (GTPCII)
   GTP + 3 H2O → Formate + 2 H+ + Diphosphate + 2 5 Diamino 6 hydroxy 4 5 phosphoribosylamino pyrimidine  (cytosol)
2. Diaminohydroxyphosphoribosylaminopyrimidine deaminase (DHPPDA)
   H+ + H2O + 2 5 Diamino 6 hydroxy 4 5 phosphoribosylamino pyrimidine → 5-Amino-6-(5'-phosphoribosylamino)uracil + Ammonium  (cytosol)
   Genes: WP_087741319.1

Tetrahydrobiopterin
1. 6,7-dihydropteridine reductase (DHPR), EC 1.5.1.34
   H+ + Nicotinamide adenine dinucleotide - reduced + 6,7-Dihydrobiopterin → Nicotinamide adenine dinucleotide + Tetrahydrobiopterin  (cytosol)
   Genes: WP_087742619.1

Polyprenyl Metabolism
1. Decaprenyl synthase (DPPS), EC 2.5.1.91
   Farnesyl diphosphate + 7 Isopentenyl diphosphate → 7 Diphosphate + All trans Decaprenyl diphosphate  (cytosol)
2. Undecaprenyl-diphosphate synthase (UDPDPS)
   Isopentenyl diphosphate + All trans Decaprenyl diphosphate → Diphosphate + Undecaprenyl diphosphate  (cytosol)
   Genes: WP_087741905.1

Pyrimidine catabolism
1. Dihydrouracil dehydrogenase (NADP) (DURAD), EC 1.3.1.2
   5,6-dihydrouracil + Nicotinamide adenine dinucleotide phosphate ⇌ H+ + Nicotinamide adenine dinucleotide phosphate - reduced + Uracil  (cytosol)

Fatty Acid Degradation
1. Fatty acid  CoA ligase  tetradecanoate (FACOAL140)
   ATP + Coenzyme A + Tetradecanoate (n-C14:0) → AMP + Diphosphate + Tetradecanoyl-CoA (n-C14:0CoA)  (cytosol)
   Genes: WP_057734630.1

Fatty Acid Metabolism
1. Fatty acid synthase  n C181 (FAS181)
   4 H+ + Hexadecanoate (n-C16:0) + Malonyl-CoA + 3 Nicotinamide adenine dinucleotide phosphate - reduced + O2 → CO2 + Coenzyme A + 3 H2O + 3 Nicotinamide adenine dinucleotide phosphate + Octadecenoate (n-C18:1)  (cytosol)
2. PLCD
   H2O + Phosphatidyl 1D myo inositol → 1,2-Diacyl-sn-glycerol (dihexadecanoyl, n-C16:0) + H+ + 1D-myo-Inositol 1-phosphate  (cytosol)

Fatty acid synthesis
1. Fatty acid biosynthesis (n-C14:1) (FASC141ACP)
   Dodecanoyl-ACP (n-C12:0ACP) + 2 H+ + Malonyl-[acyl-carrier protein] + Nicotinamide adenine dinucleotide phosphate - reduced → Acyl carrier protein + CO2 + H2O + Nicotinamide adenine dinucleotide phosphate + Cis-tetradec-7-enoyl-[acyl-carrier protein] (n-C14:1)  (cytosol)

Phosphate and sulfur
1. FMN dependent monooxygenase  taurine (FDMO4_1)
   O2 + Taurine + Flavin mononucleotide reduced → FMN + H+ + H2O + Sulfite + Aminoacetaldehyde  (cytosol)

Energy Metabolism
1. Quinon:iron(III) oxidoreductase (FERIRDe)
   2 Fe3+ [extracellular space] + Ubiquinol [cytosol] → 2 Fe2+ [extracellular space] + 2 H+ [extracellular space] + Ubiquinone [cytosol]

Iron uptake and metabolism
1. Flavodoxin reductase (NADPH) (FLDR2)
   2 Flavodoxin semi oxidized + Nicotinamide adenine dinucleotide phosphate - reduced → 2 Flavodoxin reduced + H+ + Nicotinamide adenine dinucleotide phosphate  (cytosol)

Galactose metabolism
1. Galactose 1 phosphate uridylyltransferase (GALT), EC 2.7.7.64
   Alpha-D-Galactose 1-phosphate + H+ + UTP ⇌ Diphosphate + UDPgalactose  (cytosol)
   Genes: WP_087742385.1
2. Raffinose galactohydrolase (RAFGH), EC 3.2.1.22
   H2O + Raffinose → D-Galactose + Sucrose  (cytosol)
   Genes: WP_087741512.1

One carbon pool by folate
1. Glycine cleavage complex (GCCb), EC 2.1.2.10
   5,6,7,8-Tetrahydrofolate + S Aminomethyldihydrolipoylprotein → 5,10-Methylenetetrahydrofolate + Ammonium + Dihydrolipolprotein  (cytosol)

Glutamate metabolism
1. Glutamine synthetase (GLNS), EC 6.3.1.2
   ATP + L-Glutamate + Ammonium → ADP + L-Glutamine + H+ + Phosphate  (cytosol)
   Genes: WP_057734253.1

Glucan Metabolism
1. Glucan hydrolysis by beta-1,4- and beta-1,3 glucosidase (GLS)
   3 H2O + Beta-1,3/1,4-glucan (Barley, n=4, Glc beta1->3,4 Glc) → 4 D-Glucose  (cytosol)
   Genes: WP_087742417.1
2. Glucan hydrolysis by beta-1,4- and beta-1,3 glucosidase (GLS2)
   5 H2O + Beta-1,3/1,4-glucan (Barley, n=6, Glc beta1->3,4 Glc) → 6 D-Glucose  (cytosol)
   Genes: WP_087742417.1

Glyoxylate Metabolism
1. Glycerate kinase (GLYCK), EC 2.7.1.31
   ATP + (R)-Glycerate → 3-Phospho-D-glycerate + ADP + H+  (cytosol)
   Genes: WP_087741357.1

Calvin cycle/Pentose phosphate pathway
1. Glyoxalase I; Ni-dependent (GLYOX_1), EC 4.4.1.5
   (R)-S-Lactoylglutathione ⇌ Reduced glutathione + Methylglyoxal  (cytosol)

Laminarine Metabolism
1. Laminaribiase (LMN2)
   H2O + Laminaribiose → 2 D-Glucose  (cytosol)
   Genes: WP_087742417.1

ATP-driven transport
1. L-lysine transport via ABC system (LYSabc), EC 3.6.3.21
   ATP [cytosol] + H2O [cytosol] + L-Lysine [extracellular space] → ADP [cytosol] + H+ [cytosol] + L-Lysine [cytosol] + Phosphate [cytosol]
   Genes: WP_057733408.1
2. L-threonine transport via ABC system (THRabc)
   ATP [cytosol] + H2O [cytosol] + L-Threonine [extracellular space] → ADP [cytosol] + H+ [cytosol] + Phosphate [cytosol] + L-Threonine [cytosol]
   Genes: WP_057733605.1 and WP_057733616.1 and WP_057733669.1 and WP_087741634.1 and WP_087741635.1

Inositol Metabolism
1. Methylmalonate-semialdehyde dehydrogenase (malonic semialdehyde) (MMSAD3), EC 1.2.1.27
   Coenzyme A + Malonate semialdehyde + Nicotinamide adenine dinucleotide → Acetyl-CoA + CO2 + Nicotinamide adenine dinucleotide - reduced  (cytosol)

Mannitol Metabolism
1. Mannitol dehydrogenase (fructose) (MNLDH2), EC 1.1.1.67
   Nicotinamide adenine dinucleotide + D-Mannitol → D-Fructose + H+ + Nicotinamide adenine dinucleotide - reduced  (cytosol)
   Genes: WP_057730485.1
2. Mannitol dehydrogenase (MNLDHr), EC 1.1.1.255
   Nicotinamide adenine dinucleotide + D-Mannitol ⇌ H+ + D-Mannose + Nicotinamide adenine dinucleotide - reduced  (cytosol)
   Genes: WP_057730485.1

Nicotinate and nicotinamide metabolism
1. NAPRTase (NAPRT), EC 2.4.2.11
   H+ + Nicotinate + 5-Phospho-alpha-D-ribose 1-diphosphate → Nicotinate D-ribonucleotide + Diphosphate  (cytosol)
   Genes: WP_087741618.1

Biomass and maintenance functions
1. Nucleoside-triphosphatase (ATP) (NTP1), EC 3.6.4.9
   ATP + H2O → ADP + H+ + Phosphate  (cytosol)
   Genes: WP_057730745.1 or WP_087741611.1 or WP_087742117.1
2. ATP maintenance requirement (ATPM), EC 3.6.1.15, 3.6.1.3, 3.6.1.5
   ATP + H2O → ADP + H+ + Phosphate  (cytosol)
   Genes: none (spontaneous)

Folate biosynthesis
1. PABB, EC 2.6.1.85
   Chorismate + Ammonium → 4-amino-4-deoxychorismate + H2O  (cytosol)

Phenylalanine metabolism
1. Phenylacetyl-CoA oxygenase/reductase (PHACOAOR)
   H2 + O2 + Phenylacetyl-CoA → 1,2-Dihydroxy-1,2-dihydrophenylacetyl-CoA  (cytosol)

Homogentisate Pathway
1. L-Phenylalanine,tetrahydrobiopterin:oxygen oxidoreductase (4-hydroxylating) Phenylalanine, tyrosine and tryptophan biosynthesis EC:1.14.16.1 (PHETHPTOX)
   O2 + L-Phenylalanine + Tetrahydrobiopterin → H2O + L-Tyrosine + 6,7-Dihydrobiopterin  (cytosol)

Amino Acid Metabolism
1. Pyridoxal-5-phosphate synthase (PLPS)
   Glyceraldehyde 3-phosphate + L-Glutamine + Alpha-D-Ribose 5-phosphate → L-Glutamate + H+ + 3 H2O + Phosphate + Pyridoxal 5'-phosphate  (cytosol)

Respiration
1. Polyphosphate kinase (PPK2r)
   ATP + Diphosphate → ADP + Inorganic triphosphate  (cytosol)
   Genes: WP_057732058.1 or WP_087741896.1
2. Polyphosphate kinase (PPKr)
   ATP + Phosphate → ADP + Diphosphate  (cytosol)
   Genes: WP_087741896.1

Pyridoxine Metabolism
1. Pyridoxal oxidase (PYDXO), EC 1.4.3.5
   2 Hydrogen peroxide + Pyridoxamine → 2 H2O + Ammonium + 0.5 O2 + Pyridoxal  (cytosol)

Pentose and glucuronate interconversions
1. Ribitol transport in via proton symporter (Rbtt2)
   H+ [extracellular space] + Ribitol [extracellular space] → H+ [cytosol] + Ribitol [cytosol]
2. Ribitol dehydrogenase (RBTDG), EC 1.1.1.56
   Nicotinamide adenine dinucleotide + Ribitol ⇌ H+ + Nicotinamide adenine dinucleotide - reduced + D-Ribulose  (cytosol)
   Genes: WP_057730407.1

Fructose and mannose metabolism
1. D sorbitol dehydrogenase  D fructose producing (SBTD_D2), EC 1.1.1.15
   Nicotinamide adenine dinucleotide + D-Sorbitol → D-Fructose + H+ + Nicotinamide adenine dinucleotide - reduced  (cytosol)

Cofactor and Prosthetic Group Metabolism
1. Hydrogen peroxide reductase (thioredoxin) (THIORDXi), EC 1.11.1.16
   Hydrogen peroxide + Reduced thioredoxin → 2 H2O + Oxidized thioredoxin  (cytosol)
   Genes: (WP_057731687.1 and WP_057733258.1) or (WP_057733258.1 and WP_057733335.1)

Thiamine metabolism
1. Thiaminase (TMN), EC 3.5.99.2
   H2O + Thiamin → 4-Amino-5-hydroxymethyl-2-methylpyrimidine + 4-Methyl-5-(2-hydroxyethyl)-thiazole + H+  (cytosol)
   Genes: WP_087742347.1

Tryptophan metabolism
1. Tryptophan transaminase (TRPTA), EC 2.6.1.27
   2-Oxoglutarate + L-Tryptophan ⇌ L-Glutamate + Indolepyruvate  (cytosol)
   Genes: WP_087742806.1

Sulfur metabolism
1. Thiosulfate Reductase (TSULR3e), EC 2.8.1.3
   2 Reduced glutathione + Thiosulfate ⇌ Oxidized glutathione + Hydrogen sulfide + Sulfite  (cytosol)

Aminosugar metabolism
1. UDP-N-acetyl-D-glucosamine 2-epimerase (Hydrolysis) (UAG2EMA), EC 5.1.3.7
   H2O + UDP-N-acetyl-D-glucosamine → N-Acetyl-D-mannosamine + H+ + UDP  (cytosol)
   Genes: WP_087741776.1

Xylan Metabolism
1. Exo-xylosidase (XYLOS2)
   2 H2O + Xylotriose ⇌ 3 D-Xylose  (cytosol)
   Genes: WP_087742417.1
2. Exo-xylosidase (XYLOS3)
   H2O + Xylobiose ⇌ 2 D-Xylose  (cytosol)
   Genes: WP_087742417.1